Myo-inositol degradation into D-glucuronate in Paraphoma chrysanthemicola

Class: Polyol metabolism. Proteins placed by automatic annotation (unreviewed entries).

Sub-pathway: D-glucuronate from myo-inositol
Step 1 of 1: inositol oxygenase (EC 1.13.99.1). Genes: FB567DRAFT_520646 (A0A8K0W1H8)
  myo-inositol + O2 = D-glucuronate + H2O + H(+) [RHEA:23696]
